7,8-dihydroneopterin triphosphate biosynthesis in Anaerocolumna jejuensis DSM 15929

Class: Cofactor biosynthesis. Proteins placed by automatic annotation (unreviewed entries).

Sub-pathway: 7,8-dihydroneopterin triphosphate from GTP
Step 1 of 1: GTP cyclohydrolase I (EC 3.5.4.16). Genes: folE (SAMN02745136_05622, A0A1M7D7E7)
  GTP + H2O = 7,8-dihydroneopterin 3'-triphosphate + formate + H(+) [RHEA:17473]
